Pathway: Photosynthesis - Tistrella bauzanensis L16
KEGG pathway tbj00195
Organism: Tistrella bauzanensis L16
Genes are placed on KEGG's reference pathway by orthology. The organism may not use every step.
Only part of this genome's gene assignments is listed here.
Class: Metabolism > Energy metabolism

Photosynthesis in green plants and specialized bacteria is the process of utilizing light energy to synthesize organic compounds from carbon dioxide and water. It consists of the light dependent part (light reaction) and the light independent part (dark reaction, carbon fixation). The light reaction takes place in thylakoid, a membrane-bound compartment inside chloroplasts and cyanobacteria. The light energy is used by photosystems I and II to generate proton motive force and reducing power (NADPH or NADH). The proton motive force is used by ATP synthase to generate ATP, essentially in the same way as the mitochondrial respiratory chain. The supplies of ATP and NAD(P)H are then used to fix carbon dioxide.

## Genes
  atpC (P7L64_21460): F-type H+-transporting ATPase subunit epsilon [K02114]

## Modules complete in this genome
  F-type ATPase, prokaryotes and chloroplasts (M00157)
